Citric Acid Cycle in Kozakia baliensis DSM 14400
Subsystem of EMBL GEMs Kozakia baliensis DSM 14400, a genome-scale metabolic model of Kozakia baliensis DSM 14400. It holds 9 reactions and 8 genes.
The model file names no subsystems; reactions are grouped by the subsystem or pathway that their identifiers have in BiGG, VMH, KEGG or MetaCyc, so a group may be only a fragment of its pathway.

reaction | equation | compartment | EC | gene rule | PMID
Oxoglutarate dehydrogenase (dihydrolipoamide S-succinyltransferase) | CoA + S Succinyldihydrolipoamide → Succinyl-CoA + Dihydrolipoamide | cytosol | 2.3.1.61 | WP_070401680.1 | -
Succinyl-CoA synthetase (ADP-forming) | ATP + CoA + Succinate ⇌ ADP + Phosphate + Succinyl-CoA | cytosol | 6.2.1.5 | WP_070403081.1 and WP_070403082.1 | -
Fumarase | Fumarate + H2O ⇌ L-Malate | cytosol | 4.2.1.2 | WP_070402302.1 | -
Malate dehydrogenase (ubiquinone 8 as acceptor) | L-Malate + Ubiquinone-8 → Oxaloacetate + Ubiquinol-8 | cytosol | - | WP_083278316.1 | -
Citrate synthase | Acetyl-CoA + H2O + Oxaloacetate → Citrate + CoA + H+ | cytosol | 2.3.3.3 | WP_070402293.1 or WP_083278309.1 | -
Aconitase | Citrate ⇌ Isocitrate | cytosol | 4.2.1.3 | WP_070402292.1 | -
Aconitase (half-reaction B, Isocitrate hydro-lyase) | Cis-Aconitate + H2O ⇌ Isocitrate | cytosol | 4.2.1.3 | WP_070402292.1 | -
Aconitase (half-reaction A, Citrate hydro-lyase) | Citrate ⇌ Cis-Aconitate + H2O | cytosol | 4.2.1.3 | WP_070402292.1 | -
Malate dehydrogenase (menaquinone 8 as acceptor) | L-Malate + Menaquinone 8 → Menaquinol 8 + Oxaloacetate | cytosol | - | WP_083278316.1 | -

Genes: WP_070402292.1, WP_070401680.1, WP_070402293.1, WP_083278309.1, WP_070402302.1, WP_083278316.1, WP_070403081.1, WP_070403082.1